Photosynthesis > photophosphorylation > chlororespiration > non-heme diiron quinol oxidase (PTOX)
Coffea canephora, MapMan bin assignment (PLAZA 5.0)

Identifier: 1.1.8.2
Parent bin: Photosynthesis > photophosphorylation > chlororespiration

Genes assigned to this bin (1):
- Cc09_g01070
